A KEGG organism pathway
Organism: Entamoeba dispar (Eukaryotes > Protists > Amoebozoa > Entamoeba)
Projected from a reference pathway through KEGG orthologs, so not all of it need apply to this organism.

[Interactions and regulation (reference wiring, genes placed by orthology)]
EDI_187190 [CDK9] phosphorylates EDI_195740 [SUPT4H1]/EDI_020280 [SUPT5H].

[Genes]
EDI_066700: sam/hd domain protein [K22544; EC 3.1.5.-]
EDI_208210: peptidyl-prolyl cis-trans isomerase [K09578; EC 5.2.1.8]
EDI_204340: histone acetyltransferase GCN5 [K06062; EC 2.3.1.48]
EDI_187190: cyclin-dependent kinase C-2 [K02211; EC 2.7.11.22, 2.7.11.23]
EDI_195740: suppressor of ty [K15171]
EDI_020280: suppressor of ty [K15172]
EDI_335160: GTP-binding nuclear protein ran-1 [K07936]
EDI_014090: Tumor susceptibility gene 101 protein [K12183]
EDI_289800: hypothetical protein [K12183]
EDI_055800: hypothetical protein [K12183]
EDI_082620: charged multivesicular body protein [K12195]
EDI_165740: hypothetical protein [K12200]
EDI_211130: hypothetical protein [K12200]
EDI_332340: vacuolar protein sorting-associating protein 4A [K12196]

This pathway is Viral life cycle - HIV-1 - Entamoeba dispar.
KEGG pathway edi03250
Class: Genetic Information Processing > Information processing in viruses
